Target: L1cam
Organism: Mus musculus (translated from human by orthology)
Identifier: B7ZCD3

Regulation collected from pathway and interaction resources:
1. Csnk2a1 (Casein kinase II subunit alpha) acts on L1cam [HPRD, HPRD-phos, PhosphoPoint, PhosphoSite, SIGNOR, Wang, iPTMnet, phosphoELM; PMID 18452278, 18669648, 19651622, 20068231, 8592152, 17253643]
2. Ephb2 (Ephrin type-B receptor 2) acts on L1cam [PhosphoSite, Wang; PMID 19720049, 29109170, 31640849]
3. Cntn2 (Contactin-2) acts on L1cam [CellChatDB, HINT, HPRD, KEGG, Wang; PMID 12139915, 9837910]
4. Csnk2a2 (Casein kinase II subunit alpha') acts on L1cam [HPRD, NetworKIN, PhosphoPoint, PhosphoSite, Wang, phosphoELM; PMID 17570479, 8592152]
5. Mapk1 (Mitogen-activated protein kinase 1) activates L1cam [HPRD, PhosphoSite, Reactome, Wang, iPTMnet, phosphoELM; PMID 17151951, 21080252]
6. Ncam1 acts on L1cam [CellChatDB, HPRD, KEGG, Wang; PMID 10611478, 8509458]
7. Src (Proto-oncogene tyrosine-protein kinase Src) acts on L1cam [PhosphoSite, Reactome, iPTMnet, phosphoELM; PMID 9570805, 9651214]
8. Alcam (CD166 antigen) acts on L1cam [connectomeDB2020; PMID 31300520]
9. Cd9 (CD9 antigen) acts on L1cam [connectomeDB2020; PMID 8838570]
10. Chl1 (Neural cell adhesion molecule L1-like protein) acts on L1cam [CellPhoneDB, ICELLNET, Wojtowicz2020; PMID 35922511]
11. L1cam acts on L1cam [CellChatDB, CellPhoneDB, ICELLNET; PMID 18701456]
12. Prkca inhibits L1cam [PhosphoSite, SIGNOR, iPTMnet; PMID 20335502]
13. Ptprz1 (Receptor-type tyrosine-protein phosphatase zeta) acts on L1cam [connectomeDB2020; PMID 9117260]
14. Rps6ka1 activates L1cam [HPRD, HPRD-phos, PhosphoPoint, PhosphoSite, Reactome, SIGNOR, iPTMnet, phosphoELM; PMID 8663493]
15. Rps6ka2 (Ribosomal protein S6 kinase alpha-2) activates L1cam [HPRD, PhosphoPoint, PhosphoSite, Reactome, SIGNOR, iPTMnet, phosphoELM; PMID 8663493]
16. Signalling regulators without a cited paper, each acts on L1cam: Csnk2b [Reactome, Wang]; Ephb3 [iPTMnet]; Ncam2 [CellChatDB, Wang]
17. Signalling regulators without a cited paper, each activates L1cam: Enoph1 [KEGG]; Tgfb1 [Wang]
18. Snai2 (Zinc finger protein SNAI2) induces transcription of L1cam [ExTRI, HTRI, HTRIdb, NTNU.Curated, DoRothEA confidence D; PMID 20799950, 21109948]
19. Ctnnb1 (Catenin beta-1) induces transcription of L1cam [TFactS; PMID 15716380]
20. Pax2 represses transcription of L1cam [ExTRI, NTNU.Curated, TRRUST, DoRothEA confidence D; PMID 21880579]
21. Pax8 (Paired box protein Pax-8) induces transcription of L1cam [ExTRI, HTRI, HTRIdb, DoRothEA confidence D; PMID 21097529]
22. Binding partners, no direction known: Ank1 [CA1, Cui2007, HPRD, Wang; PMID 12070130, 7961622, 11222639]; Ap2s1 [CA1, Cui2007, Wang; PMID 12070130]; Pea15 [HPRD, SPIKE; PMID 16169070]; Prnp [HPRD, SPIKE; PMID 15146195, 16713569]